Urate degradation in Pseudomonas knackmussii B13

Class: Purine metabolism. Proteins placed by automatic annotation (unreviewed entries).

Sub-pathway: (S)-allantoin from urate
Step 3 of 3: 2-oxo-4-hydroxy-4-carboxy-5-ureidoimidazoline decarboxylase (EC 4.1.1.97). Genes: PKB_3423 (A0A024HIQ6)
  5-hydroxy-2-oxo-4-ureido-2,5-dihydro-1H-imidazole-5-carboxylate + H(+) = (S)-allantoin + CO2 [RHEA:26301]
